Organism: Thalassococcus halodurans. Proteins placed by automatic annotation (unreviewed entries).

Sub-pathway: pyridoxal 5'-phosphate from pyridoxine 5'-phosphate
Step 1 of 1: pyridoxal 5'-phosphate synthase (EC 1.4.3.5). Genes: pdxH (SAMN04488045_1275, A0A1H5W1I6)
  pyridoxine 5'-phosphate + O2 = pyridoxal 5'-phosphate + H2O2 [RHEA:15149]
  pyridoxamine 5'-phosphate + O2 + H2O = pyridoxal 5'-phosphate + H2O2 + NH4(+) [RHEA:15817]

Pathway: pyridoxal 5'-phosphate salvage (cofactor metabolism) in Thalassococcus halodurans.
